L-proline degradation into L-glutamate in Paraburkholderia solisilvae

Class: Amino-acid degradation. Proteins placed by automatic annotation (unreviewed entries).

Sub-pathway: L-glutamate from L-proline
Step 2 of 2: L-glutamate gamma-semialdehyde dehydrogenase (EC 1.2.1.88); proline dehydrogenase (EC 1.5.5.2). Genes: putA (LMG29739_03424, A0A6J5E5H2)
  L-glutamate 5-semialdehyde + NAD(+) + H2O = L-glutamate + NADH + 2 H(+) [RHEA:30235]
  L-proline + a quinone = (S)-1-pyrroline-5-carboxylate + a quinol + H(+) [RHEA:23784]
